One subsystem of EMBL GEMs Denitrobacterium detoxificans NPOH1, a genome-scale metabolic model of Denitrobacterium detoxificans NPOH1: 3 reactions and 2 genes.
The model file names no subsystems; reactions are grouped by the subsystem or pathway that their identifiers have in BiGG, VMH, KEGG or MetaCyc, so a group may be only a fragment of its pathway.

1. 2C-methyl-D-erythritol 2,4 cyclodiphosphate dehydratase
   2-C-methyl-D-erythritol 2,4-cyclodiphosphate + H+ + Ferredoxin (reduced form 4:2) => 1-hydroxy-2-methyl-2-(E)-butenyl 4-diphosphate + H2O + Ferredoxin (oxidized form 4:2)  (cytosol)
   Genes: WP_066661034.1

2. 5,10-methylenetetrahydrofolate reductase (FADH2), EC 1.7.99.5
   FADH2 + H+ + 5,10-Methylenetetrahydrofolate => 5-Methyltetrahydrofolate + FAD  (cytosol)

3. Phosphopantothenate-cysteine ligase, EC 6.3.2.5
   D-4'-Phosphopantothenate + CTP + L-Cysteine => N-((R)-4-Phosphopantothenoyl)-L-cysteine + CDP + H+ + Phosphate  (cytosol)
   Genes: WP_066662778.1

Subsystem: Vitamins and Cofactor Biosynthesis